One subsystem of EMBL GEMs Planobispora rosea ATCC 53733, a genome-scale metabolic model of Planobispora rosea ATCC 53733: 13 reactions and 21 genes.
The model file names no subsystems; reactions are grouped by the subsystem or pathway that their identifiers have in BiGG, VMH, KEGG or MetaCyc, so a group may be only a fragment of its pathway.

- L-Aspartate + ATP ⇌ 4-Phospho-L-aspartate + ADP in the cytosol. Aspartate kinase (EC 2.7.2.4), encoded by WP_068928205.1.
- L-Aspartate 4-semialdehyde + NADP+ + Phosphate ⇌ 4-Phospho-L-aspartate + H+ + NADPH in the cytosol. Aspartate-semialdehyde dehydrogenase (EC 1.2.1.11), encoded by WP_068928204.1.
- L-Allo-threonine + NADP+ ⇌ L-2-Amino-3-oxobutanoate + H+ + NADPH in the cytosol. L-allo-threonine dehydrogenase (EC 1.1.1.381), encoded by WP_068921066.1.
- L-Homoserine + NADP+ ⇌ L-Aspartate 4-semialdehyde + H+ + NADPH in the cytosol. Homoserine dehydrogenase (NADPH) (EC 1.1.1.3), encoded by WP_068921622.1.
- L-Aspartate 4-semialdehyde + Pyruvate → 2,3-Dihydrodipicolinate + H+ + 2 H2O in the cytosol. Dihydrodipicolinate synthase, encoded by WP_068924344.1 or WP_068928496.1.
- 2,3-Dihydrodipicolinate + H+ + NADPH → NADP+ + 2,3,4,5-Tetrahydrodipicolinate in the cytosol. Dihydrodipicolinate reductase (NADPH) (EC 1.3.1.26), encoded by WP_068921966.1.
- H2O + Succinyl-CoA + 2,3,4,5-Tetrahydrodipicolinate → CoA + N-Succinyl-2-L-amino-6-oxoheptanedioate in the cytosol. Tetrahydrodipicolinate succinylase (EC 2.3.1.117), encoded by WP_068924269.1.
- 2-Oxoglutarate + N-Succinyl-LL-2,6-diaminoheptanedioate ⇌ L-Glutamate + N-Succinyl-2-L-amino-6-oxoheptanedioate in the cytosol. Succinyldiaminopimelate transaminase (EC 2.6.1.17), encoded by WP_084780379.1 or WP_084780700.1.
- ATP + L-Homoserine → ADP + H+ + O-Phospho-L-homoserine in the cytosol. Homoserine kinase (EC 2.7.1.39), encoded by WP_068921631.1.
- H2O + O-Phospho-L-homoserine → Phosphate + L-Threonine in the cytosol. Threonine synthase (EC 4.2.3.1), encoded by WP_068921630.1 or WP_068927747.1.
- H2O + N-Succinyl-LL-2,6-diaminoheptanedioate → LL-2,6-Diaminoheptanedioate + Succinate in the cytosol. Succinyl-diaminopimelate desuccinylase (EC 3.5.1.18), encoded by WP_068921530.1 or WP_068922880.1 or WP_068927023.1 or WP_068929280.1.
- LL-2,6-Diaminoheptanedioate ⇌ Meso-2,6-Diaminoheptanedioate in the cytosol. Diaminopimelate epimerase (EC 5.1.1.7), encoded by WP_068922019.1.
- Meso-2,6-Diaminoheptanedioate + H+ → CO2 + L-Lysine in the cytosol. Diaminopimelate decarboxylase (EC 4.1.1.20), encoded by WP_068921621.1 or WP_068926373.1 or WP_068926924.1.

Genes: WP_068928204.1, WP_068928205.1, WP_068921066.1, WP_068921621.1, WP_068926373.1, WP_068926924.1, WP_068922019.1, WP_068921966.1, WP_068924344.1, WP_068928496.1, WP_068921622.1, WP_068921631.1, WP_068921530.1, WP_068922880.1, WP_068927023.1, WP_068929280.1, WP_084780379.1, WP_084780700.1, WP_068924269.1, WP_068921630.1, WP_068927747.1

Subsystem: Threonine and Lysine Metabolism